Alpha-ribazole biosynthesis in Desulfosporosinus lacus DSM 15449

Class: Nucleoside biosynthesis. Proteins placed by automatic annotation (unreviewed entries).

Sub-pathway: alpha-ribazole from 5,6-dimethylbenzimidazole
Step 1 of 2: nicotinate-nucleotide--dimethylbenzimidazole phosphoribosyltransferase (EC 2.4.2.21). Genes: cobT (SAMN02746098_04685, A0A1M6E794)
  5,6-dimethylbenzimidazole + nicotinate beta-D-ribonucleotide = alpha-ribazole 5'-phosphate + nicotinate + H(+) [RHEA:11196]
